DUMP biosynthesis in Shewanella livingstonensis

Class: Pyrimidine metabolism. Proteins placed by automatic annotation (unreviewed entries).

Sub-pathway: dUMP from dCTP (dUTP route)
Step 1 of 2: dCTP deaminase (EC 3.5.4.13). Genes: dcd (EGC82_09920, A0A3G8LWI3)
  dCTP + H2O + H(+) = dUTP + NH4(+) [RHEA:22680]
Step 2 of 2: dUTP diphosphatase (EC 3.6.1.23). Genes: dut (EGC82_02665, A0A3G8LPP7)
  dUTP + H2O = dUMP + diphosphate + H(+) [RHEA:10248]
